Spermidine biosynthesis in Halobacillus trueperi

Class: Amine and polyamine biosynthesis. Proteins placed by automatic annotation (unreviewed entries).

Sub-pathway: spermidine from putrescine
Step 1 of 1: spermidine synthase (EC 2.5.1.16). Genes: speE (DYE48_14155, A0A3E0J648), speE (DYE48_09430, A0A3E0J946)
  S-adenosyl 3-(methylsulfanyl)propylamine + putrescine = S-methyl-5'-thioadenosine + spermidine + H(+) [RHEA:12721]
